RNA processing > pre-mRNA splicing > spliceosome-associated non-snRNP MOS4-associated complex (MAC) > associated components
Medicago truncatula, MapMan bin assignment (PLAZA 5.0)

Identifier: 16.2.5.2
Parent bin: RNA processing > pre-mRNA splicing > spliceosome-associated non-snRNP MOS4-associated complex (MAC)
Child terms with annotated genes: RNA processing > pre-mRNA splicing > spliceosome-associated non-snRNP MOS4-associated complex (MAC) > associated components > component MAC5 (1); RNA processing > pre-mRNA splicing > spliceosome-associated non-snRNP MOS4-associated complex (MAC) > associated components > component Bud13 (1); RNA processing > pre-mRNA splicing > spliceosome-associated non-snRNP MOS4-associated complex (MAC) > associated components > component Prp17 (2); RNA processing > pre-mRNA splicing > spliceosome-associated non-snRNP MOS4-associated complex (MAC) > associated components > component SKIP/MAC6 (3); RNA processing > pre-mRNA splicing > spliceosome-associated non-snRNP MOS4-associated complex (MAC) > associated components > component MAC7 (1); RNA processing > pre-mRNA splicing > spliceosome-associated non-snRNP MOS4-associated complex (MAC) > associated components > component ISY1/MAC8 (1); RNA processing > pre-mRNA splicing > spliceosome-associated non-snRNP MOS4-associated complex (MAC) > associated components > component SYF1/MAC9 (1); RNA processing > pre-mRNA splicing > spliceosome-associated non-snRNP MOS4-associated complex (MAC) > associated components > component CRN/MAC10 (4); RNA processing > pre-mRNA splicing > spliceosome-associated non-snRNP MOS4-associated complex (MAC) > associated components > component SYF2 (1); RNA processing > pre-mRNA splicing > spliceosome-associated non-snRNP MOS4-associated complex (MAC) > associated components > component MOS2 (1); RNA processing > pre-mRNA splicing > spliceosome-associated non-snRNP MOS4-associated complex (MAC) > associated components > component Bud31 (2)

RNA processing > pre-mRNA splicing > spliceosome-associated non-snRNP MOS4-associated complex (MAC) > associated components > component MAC5 (1):
Medtr3g079200

RNA processing > pre-mRNA splicing > spliceosome-associated non-snRNP MOS4-associated complex (MAC) > associated components > component Bud13 (1):
- Medtr8g030840

RNA processing > pre-mRNA splicing > spliceosome-associated non-snRNP MOS4-associated complex (MAC) > associated components > component Prp17 (2):
- Medtr1g072740
- Medtr4g102520

RNA processing > pre-mRNA splicing > spliceosome-associated non-snRNP MOS4-associated complex (MAC) > associated components > component SKIP/MAC6 (3):
Medtr2g005905 Medtr2g030450 Medtr7g109770

RNA processing > pre-mRNA splicing > spliceosome-associated non-snRNP MOS4-associated complex (MAC) > associated components > component MAC7 (1):
Medtr1g038815

RNA processing > pre-mRNA splicing > spliceosome-associated non-snRNP MOS4-associated complex (MAC) > associated components > component ISY1/MAC8 (1):
Medtr5g095510

RNA processing > pre-mRNA splicing > spliceosome-associated non-snRNP MOS4-associated complex (MAC) > associated components > component SYF1/MAC9 (1):
- Medtr2g012310

RNA processing > pre-mRNA splicing > spliceosome-associated non-snRNP MOS4-associated complex (MAC) > associated components > component CRN/MAC10 (4):
- Medtr5g009520
- Medtr4g118885
- Medtr4g119010
- Medtr6g090890

RNA processing > pre-mRNA splicing > spliceosome-associated non-snRNP MOS4-associated complex (MAC) > associated components > component SYF2 (1):
Medtr1g112640

RNA processing > pre-mRNA splicing > spliceosome-associated non-snRNP MOS4-associated complex (MAC) > associated components > component MOS2 (1):
Medtr1g038340

RNA processing > pre-mRNA splicing > spliceosome-associated non-snRNP MOS4-associated complex (MAC) > associated components > component Bud31 (2):
- Medtr4g117260
- Medtr8g083120
